Monobactam biosynthesis - Devosia oryziradicis
KEGG pathway doy00261
Organism: Devosia oryziradicis (Prokaryotes > Bacteria > Alphaproteobacteria > Devosia)
Projected from a reference pathway through KEGG orthologs, so not all of it need apply to this organism.
Class: Metabolism > Biosynthesis of other secondary metabolites

Monobactams are beta-lactam antibiotics containing a monocyclic beta-lactam nucleus, which is structurally different from penicillin and cephalosporin core structures with another fused ring. This diagram shows biosynthesis of nocardicin A, a naturally occurring monobactam, via the pentapeptide formed by condensation of L-4-hydroxyphenylglycine (L-pHPG), L-arginine and L-serine. Other naturally occurring monobactams are also shown but the biosynthetic pathway is not yet fully characterized. Sulfazecin and other 3-aminomonobactamic acid derivatives are derived from serine or threonine, and tabtoxinine-beta-lactam is a phytotoxin. Aztreonam, a synthetic monobactam originally isolated as SQ 26,180 from Chromobacterium violaceum, is the first clinically used monobactam.

Reactions:
- L-Aspartate => 4-Phospho-L-aspartate. ATP + L-Aspartate <=> ADP + 4-Phospho-L-aspartate (R00480, EC 2.7.2.4). Catalysed by aspartate kinase: JI749_04810.
- Sulfate => Adenylyl sulfate. ATP + Sulfate <=> Diphosphate + Adenylyl sulfate (R00529, EC 2.7.7.4). Catalysed by bifunctional enzyme CysN/CysC: cysN (JI749_10500); sulfate adenylyltransferase subunit 2: cysD (JI749_10495).
- Pyruvate + L-Aspartate 4-semialdehyde => (2S,4S)-4-Hydroxy-2,3,4,5-tetrahydrodipicolinate. L-Aspartate 4-semialdehyde + Pyruvate <=> (2S,4S)-4-Hydroxy-2,3,4,5-tetrahydrodipicolinate + H2O (R10147, EC 4.3.3.7). Catalysed by 4-hydroxy-tetrahydrodipicolinate synthase: JI749_13690, JI749_15905.
- (2S,4S)-4-Hydroxy-2,3,4,5-tetrahydrodipicolinate => 2,3,4,5-Tetrahydrodipicolinate. 2,3,4,5-Tetrahydrodipicolinate + NAD+ + H2O <=> (2S,4S)-4-Hydroxy-2,3,4,5-tetrahydrodipicolinate + NADH + H+ (R04198, EC 1.17.1.8). Catalysed by 4-hydroxy-tetrahydrodipicolinate reductase: JI749_02770.
- (2S,4S)-4-Hydroxy-2,3,4,5-tetrahydrodipicolinate => 2,3,4,5-Tetrahydrodipicolinate. 2,3,4,5-Tetrahydrodipicolinate + NADP+ + H2O <=> (2S,4S)-4-Hydroxy-2,3,4,5-tetrahydrodipicolinate + NADPH + H+ (R04199, EC 1.17.1.8). Catalysed by 4-hydroxy-tetrahydrodipicolinate reductase: JI749_02770.

Other genes on the map:
- JI749_03400: aspartate-semialdehyde dehydrogenase [K00133; EC 1.2.1.11]
